Organism: Aestuariivirga litoralis. Proteins placed by automatic annotation (unreviewed entries).

Sub-pathway: N-formimidoyl-L-glutamate from L-histidine
Step 1 of 3: histidine ammonia-lyase (EC 4.3.1.3). Genes: hutH (DK847_17060, A0A2W2AJD0)
  L-histidine = trans-urocanate + NH4(+) [RHEA:21232]
Step 2 of 3: urocanate hydratase (EC 4.2.1.49). Genes: hutU (DK847_17040, A0A2W2AJQ2)
  4-imidazolone-5-propanoate = trans-urocanate + H2O [RHEA:13101]
Step 3 of 3: imidazolonepropionase (EC 3.5.2.7). Genes: hutI (DK847_17050, A0A2W2C5Z0)
  4-imidazolone-5-propanoate + H2O = N-formimidoyl-L-glutamate [RHEA:23660]

Pathway: L-histidine degradation into L-glutamate (amino-acid degradation) in Aestuariivirga litoralis.
